Pathway: Glycerophospholipid metabolism - Abrus precatorius (Indian licorice)
KEGG pathway aprc00564
Organism: Abrus precatorius (Indian licorice) (Eukaryotes > Plants > Eudicots > Pea family)
The steps and any description are KEGG's general ones. This genome's genes are matched to them by orthology.
Class: Metabolism > Lipid metabolism

## Reactions
* Phosphatidate => 1,2-Diacyl-sn-glycerol. Phosphatidate + H2O <=> 1,2-Diacyl-sn-glycerol + Orthophosphate (R02239, EC 3.1.3.4). Catalysed by phosphatidate phosphatase LPIN: 113864436, 113871027; diacylglycerol diphosphate phosphatase / phosphatidate phosphatase: 113851209, 113863930, 113869075, 113872400, 113872411.
* 1,2-Diacyl-sn-glycerol => Phosphatidate. ATP + 1,2-Diacyl-sn-glycerol <=> ADP + Phosphatidate (R02240, EC 2.7.1.107). Catalysed by diacylglycerol kinase (ATP): 113846266, 113853643, 113855174, 113858036, 113865273, 113873368, 113874938.
* Phosphatidylcholine => Choline phosphate + 1,2-Diacyl-sn-glycerol. Phosphatidylcholine + H2O <=> 1,2-Diacyl-sn-glycerol + Choline phosphate (R01312, EC 3.1.4.3). Catalysed by phospholipase C: 113849430.
* Phosphatidylcholine => 1-Acyl-sn-glycero-3-phosphocholine. Phosphatidylcholine + H2O <=> 1-Acyl-sn-glycero-3-phosphocholine + Fatty acid (R01315, EC 3.1.1.4). Catalysed by TAG lipase / steryl ester hydrolase / phospholipase A2 / LPA acyltransferase: 113861516, 113873028.
* 1-Acyl-sn-glycero-3-phosphocholine => Phosphatidylcholine. Acyl-CoA + 1-Acyl-sn-glycero-3-phosphocholine <=> CoA + Phosphatidylcholine (R01318, EC 2.3.1.23). Catalysed by lysophospholipid acyltransferase: 113849158.
* sn-Glycerol 3-phosphate <=> Glycerone phosphate. sn-Glycerol 3-phosphate + NAD+ <=> Glycerone phosphate + NADH + H+ (R00842, EC 1.1.1.8). Catalysed by glycerol-3-phosphate dehydrogenase (NAD+): 113847830, 113859064, 113861921, 113865360, 113867806.
* 1-Acyl-sn-glycerol 3-phosphate => Phosphatidate. Phosphatidate + CoA <=> 1-Acyl-sn-glycerol 3-phosphate + Acyl-CoA (R02241, EC 2.3.1.51). Catalysed by 1-acyl-sn-glycerol-3-phosphate acyltransferase: 113868128; lysocardiolipin and lysophospholipid acyltransferase: 113846388, 113865420; lysophospholipid acyltransferase: 113849158; lysophosphatidic acid acyltransferase / lysophosphatidylinositol acyltransferase: 113855975, 113863557, 113872273; TAG lipase / steryl ester hydrolase / phospholipase A2 / LPA acyltransferase: 113861516, 113873028.
* sn-Glycerol 3-phosphate <=> Glycerone phosphate. sn-Glycerol 3-phosphate + FAD <=> Glycerone phosphate + FADH2 (R00848, EC 1.1.5.3). Catalysed by glycerol-3-phosphate dehydrogenase: 113872692, 113872721.
* sn-Glycerol 3-phosphate => 1-Acyl-sn-glycerol 3-phosphate. sn-Glycerol 3-phosphate + Acyl-CoA <=> 1-Acyl-sn-glycerol 3-phosphate + CoA (R00851, EC 2.3.1.15). Catalysed by glycerol-3-phosphate O-acyltransferase: 113868398; glycerol-3-phosphate O-acyltransferase 3/4: 113858316, 113868780; glycerol-3-phosphate acyltransferase: 113847347, 113847423, 113849622, 113849835, 113854201, 113863014, 113863420, 113873549, 113874346, 113874555.
* CDP-glycerol => sn-Glycerol 3-phosphate. CDP-glycerol + H2O <=> CMP + sn-Glycerol 3-phosphate (R00855, EC 3.6.1.16). Catalysed by manganese-dependent ADP-ribose/CDP-alcohol diphosphatase: 113847274, 113847696.
* Acyl-CoA + sn-Glycerol 3-phosphate => 2-Acyl-sn-glycerol 3-phosphate. sn-Glycerol 3-phosphate + Acyl-CoA <=> 2-Acyl-sn-glycerol 3-phosphate + CoA (R06872, EC 2.3.1.198). Catalysed by glycerol-3-phosphate acyltransferase: 113847347, 113847423, 113849622, 113849835, 113854201, 113863014, 113863420, 113873549, 113874346, 113874555.
* Phosphatidylethanolamine => Ethanolamine phosphate + 1,2-Diacyl-sn-glycerol. Phosphatidylethanolamine + H2O <=> 1,2-Diacyl-sn-glycerol + Ethanolamine phosphate (R02052, EC 3.1.4.3). Catalysed by phospholipase C: 113849430.
* Phosphatidylethanolamine => 1-Acyl-sn-glycero-3-phosphoethanolamine. Phosphatidylethanolamine + H2O <=> 1-Acyl-sn-glycero-3-phosphoethanolamine + Fatty acid (R02053, EC 3.1.1.4). Catalysed by TAG lipase / steryl ester hydrolase / phospholipase A2 / LPA acyltransferase: 113861516, 113873028.
* 1-Acyl-sn-glycero-3-phosphoethanolamine => Phosphatidylethanolamine. Phosphatidylethanolamine + CoA <=> 1-Acyl-sn-glycero-3-phosphoethanolamine + Acyl-CoA (R04480, EC 2.3.1.23). Catalysed by lysophospholipid acyltransferase: 113849158.
* Phosphatidylglycerol => 1,2-Diacyl-sn-glycerol + 1,2-Diacyl-sn-glycerol. Phosphatidylglycerol + H2O <=> 1,2-Diacyl-sn-glycerol + sn-Glycerol 3-phosphate (R02027, EC 3.1.4.3). Catalysed by phospholipase C: 113849430.
* Monolysocardiolipin => Cardiolipin. Acyl-CoA + Monolysocardiolipin <=> CoA + Cardiolipin (R09037, EC 2.3.1.-). Catalysed by lysocardiolipin and lysophospholipid acyltransferase: 113846388, 113865420.
* 1-Acylglycerophosphoinositol => 1-Phosphatidyl-D-myo-inositol. Acyl-CoA + 1-Acylglycerophosphoinositol <=> CoA + 1-Phosphatidyl-D-myo-inositol (R09034, EC 2.3.1.-). Catalysed by lysocardiolipin and lysophospholipid acyltransferase: 113846388, 113865420; lysophospholipid acyltransferase: 113849158; lysophosphatidic acid acyltransferase / lysophosphatidylinositol acyltransferase: 113855975, 113863557, 113872273.
* 1-Acyl-sn-glycero-3-phosphoserine => Phosphatidylserine. Acyl-CoA + 1-Acyl-sn-glycero-3-phosphoserine <=> CoA + Phosphatidylserine (R09035, EC 2.3.1.-). Catalysed by lysophospholipid acyltransferase: 113849158.
* 1-Acyl-sn-glycero-3-phosphoglycerol => Phosphatidylglycerol. Acyl-CoA + 1-Acyl-sn-glycero-3-phosphoglycerol <=> CoA + Phosphatidylglycerol (R09036, EC 2.3.1.-). Catalysed by lysocardiolipin and lysophospholipid acyltransferase: 113846388, 113865420; lysophospholipid acyltransferase: 113849158.

## Modules complete in this genome
* Phosphatidylethanolamine (PE) biosynthesis, ethanolamine => PE (M00092)
